Organism: Streptomyces mangrovisoli. Proteins placed by automatic annotation (unreviewed entries).

Member: aconitate hydratase (EC 4.2.1.3). Genes: WN71_021800 (A0A1J4NXB8)
  citrate = D-threo-isocitrate [RHEA:10336]
Member: 3-isopropylmalate dehydratase (EC 4.2.1.33). Genes: leuC (WN71_021025, A0A1J4NU60)
  (2R,3S)-3-isopropylmalate = (2S)-2-isopropylmalate [RHEA:32287]

Pathway: propanoate degradation (organic acid metabolism) in Streptomyces mangrovisoli.
